L-histidine biosynthesis in Flavobacterium segetis

Class: Amino-acid biosynthesis. Proteins placed by automatic annotation (unreviewed entries).

Sub-pathway: L-histidine from 5-phospho-alpha-D-ribose 1-diphosphate
Step 1 of 9: ATP phosphoribosyltransferase (EC 2.4.2.17). Genes: hisG (SAMN05444396_106124, A0A1M5I5A1)
  1-(5-phospho-beta-D-ribosyl)-ATP + diphosphate = 5-phospho-alpha-D-ribose 1-diphosphate + ATP [RHEA:18473]
Step 3 of 9: phosphoribosyl-AMP cyclohydrolase (EC 3.5.4.19); phosphoribosyl-ATP diphosphatase (EC 3.6.1.31). Genes: hisI (SAMN05444396_106131, A0A1M5I466)
  1-(5-phospho-beta-D-ribosyl)-5'-AMP + H2O = 1-(5-phospho-beta-D-ribosyl)-5-[(5-phospho-beta-D-ribosylamino)methylideneamino]imidazole-4-carboxamide [RHEA:20049]
  1-(5-phospho-beta-D-ribosyl)-ATP + H2O = 1-(5-phospho-beta-D-ribosyl)-5'-AMP + diphosphate + H(+) [RHEA:22828]
Step 4 of 9: 1-(5-phosphoribosyl)-5-[(5-phosphoribosylamino)methylideneamino]imidazole-4-carboxamide isomerase (EC 5.3.1.16). Genes: hisA (SAMN05444396_106129, A0A1M5I545)
  1-(5-phospho-beta-D-ribosyl)-5-[(5-phospho-beta-D-ribosylamino)methylideneamino]imidazole-4-carboxamide = 5-[(5-phospho-1-deoxy-D-ribulos-1-ylimino)methylamino]-1-(5-phospho-beta-D-ribosyl)imidazole-4-carboxamide [RHEA:15469]
Step 5 of 9: imidazole glycerol-phosphate synthase (EC 4.3.2.10). Genes: hisF (SAMN05444396_106130, A0A1M5I428)
  5-[(5-phospho-1-deoxy-D-ribulos-1-ylimino)methylamino]-1-(5-phospho-beta-D-ribosyl)imidazole-4-carboxamide + L-glutamine = D-erythro-1-(imidazol-4-yl)glycerol 3-phosphate + 5-amino-1-(5-phospho-beta-D-ribosyl)imidazole-4-carboxamide + L-glutamate + H(+) [RHEA:24793]
Step 5 of 9: imidazole glycerol-phosphate synthase (EC 4.3.2.10); glutaminase (EC 3.5.1.2). Genes: hisH (SAMN05444396_106128, A0A1M5I408)
  5-[(5-phospho-1-deoxy-D-ribulos-1-ylimino)methylamino]-1-(5-phospho-beta-D-ribosyl)imidazole-4-carboxamide + L-glutamine = D-erythro-1-(imidazol-4-yl)glycerol 3-phosphate + 5-amino-1-(5-phospho-beta-D-ribosyl)imidazole-4-carboxamide + L-glutamate + H(+) [RHEA:24793]
  L-glutamine + H2O = L-glutamate + NH4(+) [RHEA:15889]
Step 6 of 9: imidazoleglycerol-phosphate dehydratase (EC 4.2.1.19); histidinol-phosphatase (EC 3.1.3.15). Genes: hisB (SAMN05444396_106127, A0A1M5I4E6)
  D-erythro-1-(imidazol-4-yl)glycerol 3-phosphate = 3-(imidazol-4-yl)-2-oxopropyl phosphate + H2O [RHEA:11040]
  L-histidinol phosphate + H2O = L-histidinol + phosphate [RHEA:14465]
Step 7 of 9: histidinol-phosphate transaminase (EC 2.6.1.9). Genes: hisC (SAMN05444396_106126, A0A1M5I5C5)
  L-histidinol phosphate + 2-oxoglutarate = 3-(imidazol-4-yl)-2-oxopropyl phosphate + L-glutamate [RHEA:23744]
Step 9 of 9: histidinol dehydrogenase (EC 1.1.1.23). Genes: hisD (SAMN05444396_106125, A0A1M5I454)
  L-histidinol + 2 NAD(+) + H2O = L-histidine + 2 NADH + 3 H(+) [RHEA:20641]
